Ubiquinone biosynthesis in Lasiodiplodia theobromae

Class: Cofactor biosynthesis. Proteins placed by automatic annotation (unreviewed entries).

Member: 2-methoxy-6-polyprenyl-1,4-benzoquinol methylase (EC 2.1.1.201). Genes: coq5 (DBV05_g8984, A0A5N5D3W9)
  a 2-methoxy-6-(all-trans-polyprenyl)benzene-1,4-diol + S-adenosyl-L-methionine = a 5-methoxy-2-methyl-3-(all-trans-polyprenyl)benzene-1,4-diol + S-adenosyl-L-homocysteine + H(+) [RHEA:28286]
Member: 3-demethylubiquinol 3-O-methyltransferase (EC 2.1.1.64); polyprenyldihydroxybenzoate methyltransferase (EC 2.1.1.114). Genes: coq3 (DBV05_g1972, A0A5N5DTE1)
  a 3-demethylubiquinol + S-adenosyl-L-methionine = a ubiquinol + S-adenosyl-L-homocysteine + H(+) [RHEA:44380]
  a 3-demethylubiquinone + S-adenosyl-L-methionine = a ubiquinone + S-adenosyl-L-homocysteine [RHEA:81215]
  a 3,4-dihydroxy-5-(all-trans-polyprenyl)benzoate + S-adenosyl-L-methionine = a 4-hydroxy-3-methoxy-5-(all-trans-polyprenyl)benzoate + S-adenosyl-L-homocysteine + H(+) [RHEA:44452]
Member: 4-hydroxybenzoate polyprenyltransferase (EC 2.5.1.39). Genes: Coq2 (DBV05_g6212, A0A5N5DBD3)
  an all-trans-polyprenyl diphosphate + 4-hydroxybenzoate = a 4-hydroxy-3-(all-trans-polyprenyl)benzoate + diphosphate [RHEA:44504]
Member: 3-demethoxyubiquinol 3-hydroxylase (EC 1.14.99.60). Genes: CAT5 (DBV05_g11323, A0A5N5CXD4)
  a 5-methoxy-2-methyl-3-(all-trans-polyprenyl)benzene-1,4-diol + AH2 + O2 = a 3-demethylubiquinol + A + H2O [RHEA:50908]
Member: 4-hydroxy-3-methoxy-5-polyprenylbenzoate decarboxylase (EC 4.1.1.130). Genes: COQ4 (DBV05_g1018, A0A5N5DU31)
  a 4-hydroxy-3-methoxy-5-(all-trans-polyprenyl)benzoate + H(+) = a 2-methoxy-6-(all-trans-polyprenyl)phenol + CO2 [RHEA:81179]
Member: 2-methoxy-6-polyprenylphenol 4-hydroxylase (EC 1.14.15.46); 4-hydroxy-3-polyprenylbenzoate 5-hydroxylase (EC 1.14.15.45). Genes: coq6 (DBV05_g3575, A0A5N5DKB6)
  a 2-methoxy-6-(all-trans-polyprenyl)phenol + 2 reduced [2Fe-2S]-[ferredoxin] + O2 + 2 H(+) = a 2-methoxy-6-(all-trans-polyprenyl)benzene-1,4-diol + 2 oxidized [2Fe-2S]-[ferredoxin] + H2O [RHEA:81183]
  a 4-hydroxy-3-(all-trans-polyprenyl)benzoate + 2 reduced [2Fe-2S]-[ferredoxin] + O2 + 2 H(+) = a 3,4-dihydroxy-5-(all-trans-polyprenyl)benzoate + 2 oxidized [2Fe-2S]-[ferredoxin] + H2O [RHEA:81195]
Other members. Genes: coq9 (DBV05_g1540, A0A5N5DQY4)
